# Fatty acid biosynthesis - Lates calcarifer (barramundi perch)
KEGG pathway lcf00061
Organism: Lates calcarifer (barramundi perch) (Eukaryotes > Animals > Fishes > other Teleostei)
Genes are placed on KEGG's reference pathway by orthology. The organism may not use every step.
Class: Metabolism > Lipid metabolism

## Fatty acid biosynthesis, elongation (module M00083, complete in this genome)
1. Acetyl-[acyl-carrier protein] + Malonyl-[acyl-carrier protein] => Acetoacetyl-[acp]. Acetyl-[acyl-carrier protein] + Malonyl-[acyl-carrier protein] <=> Acetoacetyl-[acp] + CO2 + Acyl-carrier protein (R04355, EC 2.3.1.179, 2.3.1.85). Catalysed by fatty acid synthase, animal type: 108879490, 108882087; 3-oxoacyl-[acyl-carrier-protein] synthase II: 108896187, 108900256.
2. Acetoacetyl-[acp] <=> (3R)-3-Hydroxybutanoyl-[acyl-carrier protein]. (3R)-3-Hydroxybutanoyl-[acyl-carrier protein] + NADP+ <=> Acetoacetyl-[acp] + NADPH + H+ (R04533, EC 2.3.1.85, 1.1.1.-). Catalysed by fatty acid synthase, animal type: 108879490, 108882087; carbonyl reductase 4 / 3-oxoacyl-[acyl-carrier protein] reductase beta subunit: cbr4 (108878901).
3. (3R)-3-Hydroxybutanoyl-[acyl-carrier protein] <=> But-2-enoyl-[acyl-carrier protein]. (3R)-3-Hydroxybutanoyl-[acyl-carrier protein] <=> But-2-enoyl-[acyl-carrier protein] + H2O (R04428, EC 2.3.1.85, 4.2.1.-). Catalysed by fatty acid synthase, animal type: 108879490, 108882087; 3-hydroxyacyl-thioester dehydratase, animal type: 127138913.
4. But-2-enoyl-[acyl-carrier protein] <=> Butyryl-[acp]. Butyryl-[acp] + NADP+ <=> But-2-enoyl-[acyl-carrier protein] + NADPH + H+ (R04430, EC 2.3.1.85, 1.3.1.-). Catalysed by fatty acid synthase, animal type: 108879490, 108882087; mitochondrial enoyl-[acyl-carrier protein] reductase / trans-2-enoyl-CoA reductase: mecr (108898671).
5. Butyryl-[acp] + Malonyl-[acyl-carrier protein] => 3-Oxohexanoyl-[acp]. Butyryl-[acp] + Malonyl-[acyl-carrier protein] <=> 3-Oxohexanoyl-[acp] + CO2 + Acyl-carrier protein (R04952, EC 2.3.1.179, 2.3.1.85). Catalysed by fatty acid synthase, animal type: 108879490, 108882087; 3-oxoacyl-[acyl-carrier-protein] synthase II: 108896187, 108900256.
6. 3-Oxohexanoyl-[acp] <=> (3R)-3-Hydroxyhexanoyl-[acyl-carrier protein]. (3R)-3-Hydroxyhexanoyl-[acyl-carrier protein] + NADP+ <=> 3-Oxohexanoyl-[acp] + NADPH + H+ (R04953, EC 2.3.1.85, 1.1.1.-). Catalysed by fatty acid synthase, animal type: 108879490, 108882087; carbonyl reductase 4 / 3-oxoacyl-[acyl-carrier protein] reductase beta subunit: cbr4.
7. (3R)-3-Hydroxyhexanoyl-[acyl-carrier protein] <=> trans-Hex-2-enoyl-[acp]. (3R)-3-Hydroxyhexanoyl-[acyl-carrier protein] <=> trans-Hex-2-enoyl-[acp] + H2O (R04954, EC 2.3.1.85, 4.2.1.-). Catalysed by fatty acid synthase, animal type: 108879490, 108882087; 3-hydroxyacyl-thioester dehydratase, animal type: 127138913.
8. trans-Hex-2-enoyl-[acp] <=> Hexanoyl-[acp]. Hexanoyl-[acp] + NADP+ <=> trans-Hex-2-enoyl-[acp] + NADPH + H+ (R04956, EC 2.3.1.85, 1.3.1.-). Catalysed by fatty acid synthase, animal type: 108879490, 108882087; mitochondrial enoyl-[acyl-carrier protein] reductase / trans-2-enoyl-CoA reductase: mecr.
9. Hexanoyl-[acp] + Malonyl-[acyl-carrier protein] => 3-Oxooctanoyl-[acp]. Hexanoyl-[acp] + Malonyl-[acyl-carrier protein] <=> 3-Oxooctanoyl-[acp] + CO2 + Acyl-carrier protein (R04957, EC 2.3.1.179, 2.3.1.85). Catalysed by fatty acid synthase, animal type: 108879490, 108882087; 3-oxoacyl-[acyl-carrier-protein] synthase II: 108896187, 108900256.
10. 3-Oxooctanoyl-[acp] <=> (3R)-3-Hydroxyoctanoyl-[acyl-carrier protein]. (3R)-3-Hydroxyoctanoyl-[acyl-carrier protein] + NADP+ <=> 3-Oxooctanoyl-[acp] + NADPH + H+ (R04536, EC 2.3.1.85, 1.1.1.-). Catalysed by fatty acid synthase, animal type: 108879490, 108882087; carbonyl reductase 4 / 3-oxoacyl-[acyl-carrier protein] reductase beta subunit: cbr4.
11. (3R)-3-Hydroxyoctanoyl-[acyl-carrier protein] <=> trans-Oct-2-enoyl-[acp]. (3R)-3-Hydroxyoctanoyl-[acyl-carrier protein] <=> trans-Oct-2-enoyl-[acp] + H2O (R04537, EC 2.3.1.85, 4.2.1.-). Catalysed by fatty acid synthase, animal type: 108879490, 108882087; 3-hydroxyacyl-thioester dehydratase, animal type: 127138913.
12. trans-Oct-2-enoyl-[acp] <=> Octanoyl-[acp]. Octanoyl-[acp] + NADP+ <=> trans-Oct-2-enoyl-[acp] + NADPH + H+ (R04959, EC 2.3.1.85, 1.3.1.-). Catalysed by fatty acid synthase, animal type: 108879490, 108882087; mitochondrial enoyl-[acyl-carrier protein] reductase / trans-2-enoyl-CoA reductase: mecr.
13. Octanoyl-[acp] + Malonyl-[acyl-carrier protein] => 3-Oxodecanoyl-[acp]. Octanoyl-[acp] + Malonyl-[acyl-carrier protein] <=> 3-Oxodecanoyl-[acp] + CO2 + Acyl-carrier protein (R04960, EC 2.3.1.179, 2.3.1.85). Catalysed by fatty acid synthase, animal type: 108879490, 108882087; 3-oxoacyl-[acyl-carrier-protein] synthase II: 108896187, 108900256.
14. 3-Oxodecanoyl-[acp] <=> (3R)-3-Hydroxydecanoyl-[acyl-carrier protein]. (3R)-3-Hydroxydecanoyl-[acyl-carrier protein] + NADP+ <=> 3-Oxodecanoyl-[acp] + NADPH (R04534, EC 2.3.1.85, 1.1.1.-). Catalysed by fatty acid synthase, animal type: 108879490, 108882087; carbonyl reductase 4 / 3-oxoacyl-[acyl-carrier protein] reductase beta subunit: cbr4.
15. (3R)-3-Hydroxydecanoyl-[acyl-carrier protein] <=> trans-Dec-2-enoyl-[acp]. (3R)-3-Hydroxydecanoyl-[acyl-carrier protein] <=> trans-Dec-2-enoyl-[acp] + H2O (R04535, EC 2.3.1.85, 4.2.1.-). Catalysed by fatty acid synthase, animal type: 108879490, 108882087; 3-hydroxyacyl-thioester dehydratase, animal type: 127138913.
16. trans-Dec-2-enoyl-[acp] <=> Decanoyl-[acp]. Decanoyl-[acp] + NADP+ <=> trans-Dec-2-enoyl-[acp] + NADPH + H+ (R04962, EC 2.3.1.85, 1.3.1.-). Catalysed by fatty acid synthase, animal type: 108879490, 108882087; mitochondrial enoyl-[acyl-carrier protein] reductase / trans-2-enoyl-CoA reductase: mecr.
17. Decanoyl-[acp] + Malonyl-[acyl-carrier protein] => 3-Oxododecanoyl-[acp]. Decanoyl-[acp] + Malonyl-[acyl-carrier protein] <=> 3-Oxododecanoyl-[acp] + CO2 + Acyl-carrier protein (R04963, EC 2.3.1.179, 2.3.1.85). Catalysed by fatty acid synthase, animal type: 108879490, 108882087; 3-oxoacyl-[acyl-carrier-protein] synthase II: 108896187, 108900256.
18. 3-Oxododecanoyl-[acp] <=> (3R)-3-Hydroxydodecanoyl-[acyl-carrier protein]. (3R)-3-Hydroxydodecanoyl-[acyl-carrier protein] + NADP+ <=> 3-Oxododecanoyl-[acp] + NADPH + H+ (R04964, EC 2.3.1.85, 1.1.1.-). Catalysed by fatty acid synthase, animal type: 108879490, 108882087; carbonyl reductase 4 / 3-oxoacyl-[acyl-carrier protein] reductase beta subunit: cbr4.
19. (3R)-3-Hydroxydodecanoyl-[acyl-carrier protein] <=> trans-Dodec-2-enoyl-[acp]. (3R)-3-Hydroxydodecanoyl-[acyl-carrier protein] <=> trans-Dodec-2-enoyl-[acp] + H2O (R04965, EC 2.3.1.85, 4.2.1.-). Catalysed by fatty acid synthase, animal type: 108879490, 108882087; 3-hydroxyacyl-thioester dehydratase, animal type: 127138913.
20. trans-Dodec-2-enoyl-[acp] <=> Dodecanoyl-[acyl-carrier protein]. Dodecanoyl-[acyl-carrier protein] + NADP+ <=> trans-Dodec-2-enoyl-[acp] + NADPH + H+ (R04725, EC 2.3.1.85, 1.3.1.-). Catalysed by fatty acid synthase, animal type: 108879490, 108882087; mitochondrial enoyl-[acyl-carrier protein] reductase / trans-2-enoyl-CoA reductase: mecr.
21. Dodecanoyl-[acyl-carrier protein] + Malonyl-[acyl-carrier protein] => 3-Oxotetradecanoyl-[acp]. Dodecanoyl-[acyl-carrier protein] + Malonyl-[acyl-carrier protein] <=> 3-Oxotetradecanoyl-[acp] + CO2 + Acyl-carrier protein (R04726, EC 2.3.1.179, 2.3.1.85). Catalysed by fatty acid synthase, animal type: 108879490, 108882087; 3-oxoacyl-[acyl-carrier-protein] synthase II: 108896187, 108900256.
22. 3-Oxotetradecanoyl-[acp] <=> (3R)-3-Hydroxytetradecanoyl-[acyl-carrier protein]. (3R)-3-Hydroxytetradecanoyl-[acyl-carrier protein] + NADP+ <=> 3-Oxotetradecanoyl-[acp] + NADPH + H+ (R04566, EC 2.3.1.85, 1.1.1.-). Catalysed by fatty acid synthase, animal type: 108879490, 108882087; carbonyl reductase 4 / 3-oxoacyl-[acyl-carrier protein] reductase beta subunit: cbr4.
23. (3R)-3-Hydroxytetradecanoyl-[acyl-carrier protein] <=> trans-Tetradec-2-enoyl-[acp]. (3R)-3-Hydroxytetradecanoyl-[acyl-carrier protein] <=> trans-Tetradec-2-enoyl-[acp] + H2O (R04568, EC 2.3.1.85, 4.2.1.-). Catalysed by fatty acid synthase, animal type: 108879490, 108882087; 3-hydroxyacyl-thioester dehydratase, animal type: 127138913.
24. trans-Tetradec-2-enoyl-[acp] <=> Tetradecanoyl-[acp]. Tetradecanoyl-[acp] + NADP+ <=> trans-Tetradec-2-enoyl-[acp] + NADPH + H+ (R04967, EC 2.3.1.85, 1.3.1.-). Catalysed by fatty acid synthase, animal type: 108879490, 108882087; mitochondrial enoyl-[acyl-carrier protein] reductase / trans-2-enoyl-CoA reductase: mecr.
25. Tetradecanoyl-[acp] + Malonyl-[acyl-carrier protein] => 3-Oxohexadecanoyl-[acp]. Tetradecanoyl-[acp] + Malonyl-[acyl-carrier protein] <=> 3-Oxohexadecanoyl-[acp] + CO2 + Acyl-carrier protein (R04968, EC 2.3.1.179, 2.3.1.85). Catalysed by fatty acid synthase, animal type: 108879490, 108882087; 3-oxoacyl-[acyl-carrier-protein] synthase II: 108896187, 108900256.
26. 3-Oxohexadecanoyl-[acp] <=> (3R)-3-Hydroxypalmitoyl-[acyl-carrier protein]. (3R)-3-Hydroxypalmitoyl-[acyl-carrier protein] + NADP+ <=> 3-Oxohexadecanoyl-[acp] + NADPH + H+ (R04543, EC 2.3.1.85, 1.1.1.-). Catalysed by fatty acid synthase, animal type: 108879490, 108882087; carbonyl reductase 4 / 3-oxoacyl-[acyl-carrier protein] reductase beta subunit: cbr4.
27. (3R)-3-Hydroxypalmitoyl-[acyl-carrier protein] <=> trans-Hexadec-2-enoyl-[acp]. (3R)-3-Hydroxypalmitoyl-[acyl-carrier protein] <=> trans-Hexadec-2-enoyl-[acp] + H2O (R04544, EC 2.3.1.85, 4.2.1.-). Catalysed by fatty acid synthase, animal type: 108879490, 108882087; 3-hydroxyacyl-thioester dehydratase, animal type: 127138913.
28. trans-Hexadec-2-enoyl-[acp] <=> Hexadecanoyl-[acp]. Hexadecanoyl-[acp] + NADP+ <=> trans-Hexadec-2-enoyl-[acp] + NADPH + H+ (R04970, EC 2.3.1.85, 1.3.1.-). Catalysed by fatty acid synthase, animal type: 108879490, 108882087; mitochondrial enoyl-[acyl-carrier protein] reductase / trans-2-enoyl-CoA reductase: mecr.

## Fatty acid biosynthesis, initiation (module M00082, complete in this genome)
1. Acetyl-CoA <=> Malonyl-CoA. ATP + Acetyl-CoA + HCO3- <=> ADP + Orthophosphate + Malonyl-CoA (R00742, EC 6.4.1.2). Catalysed by acetyl-CoA carboxylase / biotin carboxylase 2: acacb (108878118); acetyl-CoA carboxylase / biotin carboxylase 1: acaca (108893563).
2. Malonyl-CoA => Malonyl-[acyl-carrier protein]. Malonyl-CoA + Acyl-carrier protein <=> CoA + Malonyl-[acyl-carrier protein] (R01626, EC 2.3.1.39, 2.3.1.85). Catalysed by [acyl-carrier-protein] S-malonyltransferase: mcat (108890226); fatty acid synthase, animal type: 108879490, 108882087.
3. From the substrate of step 1: Acetyl-CoA => Acetyl-[acyl-carrier protein]. Acetyl-CoA + Acyl-carrier protein <=> CoA + Acetyl-[acyl-carrier protein] (R01624, EC 2.3.1.85). Catalysed by fatty acid synthase, animal type: 108879490, 108882087.
4. Acetyl-[acyl-carrier protein] + Malonyl-[acyl-carrier protein] => Acetoacetyl-[acp]. Reaction R04355 (108879490, 108882087, 108896187, 108900256), as in step 1 of module M00083.

## Further reactions
  Hexadecanoic acid => Palmitoyl-CoA. ATP + Hexadecanoic acid + CoA <=> AMP + Palmitoyl-CoA + Diphosphate (R01280, EC 6.2.1.3). Catalysed by long-chain-fatty-acid---CoA ligase: acsl2 (108878454), acsl4a (108882774), acsl3b (108883526), acsl3a (108888204), acsl6 (108893514), acsl5 (108894803), acsl1a (108896516), 108901504; long-chain-fatty-acid---CoA ligase: 108878245, acsbg1 (108886084), acsbg2 (108896690).
  Acyl-[acyl-carrier protein] + Malonyl-[acyl-carrier protein] => 3-Oxoacyl-[acyl-carrier protein]. Acyl-[acyl-carrier protein] + Malonyl-[acyl-carrier protein] <=> 3-Oxoacyl-[acyl-carrier protein] + CO2 + Acyl-carrier protein (R02768, EC 2.3.1.179). Catalysed by 3-oxoacyl-[acyl-carrier-protein] synthase II: 108896187, 108900256.
  3-Oxoacyl-[acyl-carrier protein] <=> (3R)-3-Hydroxyacyl-[acyl-carrier protein]. (3R)-3-Hydroxyacyl-[acyl-carrier protein] + NADP+ <=> 3-Oxoacyl-[acyl-carrier protein] + NADPH + H+ (R02767, EC 1.1.1.-). Catalysed by carbonyl reductase 4 / 3-oxoacyl-[acyl-carrier protein] reductase beta subunit: cbr4.
  (3R)-3-Hydroxyacyl-[acyl-carrier protein] <=> trans-2,3-Dehydroacyl-[acyl-carrier protein]. (3R)-3-Hydroxyacyl-[acyl-carrier protein] <=> trans-2,3-Dehydroacyl-[acyl-carrier protein] + H2O (R10208, EC 4.2.1.-). Catalysed by 3-hydroxyacyl-thioester dehydratase, animal type: 127138913.
  trans-2,3-Dehydroacyl-[acyl-carrier protein] <=> Acyl-[acyl-carrier protein]. Acyl-[acyl-carrier protein] + NADP+ <=> trans-2,3-Dehydroacyl-[acyl-carrier protein] + NADPH + H+ (R01404, EC 1.3.1.-). Catalysed by fatty acid synthase, animal type: 108879490, 108882087; mitochondrial enoyl-[acyl-carrier protein] reductase / trans-2-enoyl-CoA reductase: mecr.
  Hexadecanoyl-[acp] + Malonyl-[acyl-carrier protein] => 3-Oxostearoyl-[acp]. Hexadecanoyl-[acp] + Malonyl-[acyl-carrier protein] <=> 3-Oxostearoyl-[acp] + Acyl-carrier protein + CO2 (R07762, EC 2.3.1.179). Catalysed by 3-oxoacyl-[acyl-carrier-protein] synthase II: 108896187, 108900256.
  Octanoyl-[acp] => Octanoic acid. Octanoyl-[acp] + H2O <=> Acyl-carrier protein + Octanoic acid (R08157, EC 3.1.2.21). Catalysed by medium-chain acyl-[acyl-carrier-protein] hydrolase: olah (108899375).
  Decanoyl-[acp] => Decanoic acid. Decanoyl-[acp] + H2O <=> Acyl-carrier protein + Decanoic acid (R08158, EC 3.1.2.21). Catalysed by medium-chain acyl-[acyl-carrier-protein] hydrolase: olah.
  Dodecanoyl-[acyl-carrier protein] => Dodecanoic acid. Dodecanoyl-[acyl-carrier protein] + H2O <=> Acyl-carrier protein + Dodecanoic acid (R04014, EC 3.1.2.21). Catalysed by medium-chain acyl-[acyl-carrier-protein] hydrolase: olah.
  Tetradecanoyl-[acp] => Tetradecanoic acid. Tetradecanoyl-[acp] + H2O <=> Acyl-carrier protein + Tetradecanoic acid (R08159, EC 3.1.2.14). Catalysed by fatty acid synthase, animal type: 108879490, 108882087.
  Hexadecanoyl-[acp] => Hexadecanoic acid. Hexadecanoyl-[acp] + H2O <=> Acyl-carrier protein + Hexadecanoic acid (R01706, EC 2.3.1.85). Catalysed by fatty acid synthase, animal type: 108879490, 108882087.
  Malonyl-CoA + Acetyl-CoA => Long-chain fatty acid. Acetyl-CoA + n Malonyl-CoA + 2n NADPH + 2n H+ <=> Long-chain fatty acid + n CO2 + 2n NADP+ + (n+1) CoA + n H2O (R05188, EC 2.3.1.85). Catalysed by fatty acid synthase, animal type: 108879490, 108882087.
  Long-chain fatty acid => Long-chain acyl-CoA. ATP + Long-chain fatty acid + CoA <=> AMP + Diphosphate + Long-chain acyl-CoA (R00390, EC 6.2.1.3). Catalysed by long-chain-fatty-acid---CoA ligase: acsl2, acsl4a, acsl3b, acsl3a, acsl6, acsl5, acsl1a, 108901504; long-chain-fatty-acid---CoA ligase: 108878245, acsbg1, acsbg2.
  Malonate => Malonyl-CoA. ATP + Malonate + CoA <=> AMP + Diphosphate + Malonyl-CoA (R12300, EC 6.2.1.76, 6.2.1.-). Catalysed by malonyl-CoA/methylmalonyl-CoA synthetase: acsf3 (108887665).
  Long-chain acyl-[acyl-carrier protein] => Long-chain fatty acid. Long-chain acyl-[acyl-carrier protein] + H2O <=> Acyl-carrier protein + Long-chain fatty acid (R12329, EC 3.1.2.21). Catalysed by medium-chain acyl-[acyl-carrier-protein] hydrolase: olah.

## Other genes on the map
  108872786: estradiol 17-beta-dehydrogenase 8 [K13370; EC 1.1.1.62, 1.1.1.239]
  108888416: estradiol 17-beta-dehydrogenase 8 [K13370; EC 1.1.1.62, 1.1.1.239]

## Modules complete in this genome
  beta-Oxidation, acyl-CoA synthesis (M00086)
  Fatty acid biosynthesis, initiation (M00082)
  Fatty acid biosynthesis, elongation (M00083)
  Fatty acid biosynthesis in mitochondria, animals (M00873)
